One subsystem of EMBL GEMs Chromobacterium amazonense DSM 26508, a genome-scale metabolic model of Chromobacterium amazonense DSM 26508: 4 reactions and 3 genes.
The model file names no subsystems; reactions are grouped by the subsystem or pathway that their identifiers have in BiGG, VMH, KEGG or MetaCyc, so a group may be only a fragment of its pathway.

- CTP + H+ + H2O => Ammonium + UTP in the cytosol. DCTP deaminase (EC 3.5.4.13), encoded by WP_071108199.1.
- H2O + UTP => H+ + Phosphate + UDP in the cytosol. Nucleoside-triphosphatase (UTP) (EC 3.6.1.5), encoded by WP_083340956.1.
- Cytidine + ITP => CMP + H+ + IDP in the cytosol. ITP:cytidine 5'-phosphotransferase (EC 2.7.1.48), encoded by WP_043628282.1.
- ITP + Uridine => H+ + IDP + UMP in the cytosol. Uridine kinase (ITP:Uridine) (EC 2.7.1.48), encoded by WP_043628282.1.

Subsystem: Pyrimidine metabolism